CRISPR-Cas system in Sodaliphilus pleomorphus Oil-RF-744-WCA-WT-10

Genome GCF_009676955.1 (Bacteroidota); 6 of 46 orthologous groups present.

- Cas2, CRISPR/Cas system-associated endoribonuclease Cas2 (COG1343): GF423_RS02830 (WP_154326950.1, 89 aa)
- Cas4, CRISPR/Cas system-associated exonuclease Cas4, RecB family (COG1468): GF423_RS02840 (WP_154326952.1, 207 aa)
- Cas1, CRISPR-Cas system-associated integrase Cas1 (COG1518): GF423_RS02835 (WP_154326951.1, 309 aa)
- Csa3, CRISPR-associated protein Csa3, CARF domain (COG3415): GF423_RS00205 (WP_154326444.1, 156 aa)
- Cas12a, CRISPR-Cas system type-V protein Cas12a (COG5931): GF423_RS02845 (WP_154326953.1, 1257 aa)
- Cas8c, CRISPR-Cas system type I-C effector complex large subunit Cas8c (COG5941): GF423_RS09035 (WP_154328044.1, 101 aa)
Not found in this genome: Cas3 (COG1203), Csm5 (COG1332), Cmr4 (COG1336), Csm3 (COG1337), Cas10 (COG1353), Cmr1 (COG1367), Csm2 (COG1421), Csx1 (COG1517), Csm4 (COG1567), Cas6 (COG1583), Cmr6 (COG1604), Cas5 (COG1688), Cmr3 (COG1769), Cas7 (COG1857), Cas3 (COG2254), Cmr5 (COG3337), Cas9 (COG3513), Cas7 (COG3649), Csm6 (COG4006), Cas4 (COG4343), Cas6a (COG5551), Cas10d (COG5930), Cas3f (COG5932), Cas5f (COG5933), Cas6e (COG5934), Cas6f (COG5935), Cas7f (COG5936), Cas8a4 (COG5937), Cas8b1 (COG5938), Cas8b2 (COG5939), Cas8b3 (COG5940), Cas8e (COG5942), Cas8f (COG5943), Cas8g1 (COG5944), Csb1gr7 (COG5945), Csb5gr5 (COG5946), Csc1gr5 (COG5947), Csc2gr7 (COG5948), Cse2gr11 (COG5949), Csx10gr5 (COG5950)
